# Pentose and glucuronate interconversions - Paraburkholderia graminis
KEGG pathway pgp00040
Organism: Paraburkholderia graminis (Prokaryotes > Bacteria > Betaproteobacteria > Paraburkholderia)
Projected from a reference pathway through KEGG orthologs, so not all of it need apply to this organism.
Class: Metabolism > Carbohydrate metabolism

Reactions
UDP-glucose <=> UDP-glucuronate. UDP-glucose + H2O + 2 NAD+ <=> UDP-glucuronate + 2 NADH + 2 H+ (R00286, EC 1.1.1.22). Catalysed by UDPglucose 6-dehydrogenase: CUJ91_13400.
D-Glucuronate <=> L-Gulonate. L-Gulonate + NADP+ <=> D-Glucuronate + NADPH + H+ (R01481, EC 1.1.1.2). Catalysed by alcohol dehydrogenase (NADP+): CUJ91_10630.
Xylitol <=> D-Xylulose. Xylitol + NAD+ <=> D-Xylulose + NADH + H+ (R01896, EC 1.1.1.9). Catalysed by D-xylulose reductase: CUJ91_28825, CUJ91_31810.
D-Xylulose <=> D-Xylulose 5-phosphate. ATP + D-Xylulose <=> ADP + D-Xylulose 5-phosphate (R01639, EC 2.7.1.17). Catalysed by xylulokinase: xylB (CUJ91_14600), CUJ91_14665, xylB (CUJ91_28840), xylB (CUJ91_31815).
D-Glucose 1-phosphate => UDP-glucose. UTP + D-Glucose 1-phosphate <=> Diphosphate + UDP-glucose (R00289, EC 2.7.7.9). Catalysed by UTP--glucose-1-phosphate uridylyltransferase: galU (CUJ91_08840), galU (CUJ91_12450).
D-Fructuronate <=> D-Mannonate. D-Mannonate + NAD+ <=> D-Fructuronate + NADH + H+ (R02454, EC 1.1.1.57). Catalysed by fructuronate reductase: CUJ91_19840.
D-Mannonate <=> 2-Dehydro-3-deoxy-D-gluconate. D-Mannonate <=> 2-Dehydro-3-deoxy-D-gluconate + H2O (R05606, EC 4.2.1.8). Catalysed by mannonate dehydratase: CUJ91_19845.
D-Tagaturonate => D-Altronate. D-Altronate + NAD+ <=> D-Tagaturonate + NADH + H+ (R02555, EC 1.1.1.58). Catalysed by tagaturonate reductase: CUJ91_20555.
D-Altronate => 2-Dehydro-3-deoxy-D-gluconate. D-Altronate <=> 2-Dehydro-3-deoxy-D-gluconate + H2O (R01540, EC 4.2.1.7). Catalysed by altronate dehydratase large subunit: CUJ91_30395.
D-Xylose => D-Xylonolactone. D-Xylose + NAD+ <=> D-Xylonolactone + NADH + H+ (R01429, EC 1.1.1.175). Catalysed by D-xylose 1-dehydrogenase: CUJ91_15400.
D-Xylonate <=> 2-Dehydro-3-deoxy-D-xylonate. D-Xylonate <=> 2-Dehydro-3-deoxy-D-xylonate + H2O (R02429, EC 4.2.1.82). Catalysed by xylonate dehydratase: CUJ91_24590.
2,5-Dioxopentanoate => 2-Oxoglutarate. 2,5-Dioxopentanoate + NADP+ + H2O <=> 2-Oxoglutarate + NADPH + H+ (R00264, EC 1.2.1.26). Catalysed by 2,5-dioxopentanoate dehydrogenase: CUJ91_25840, CUJ91_31445.
2,5-Dioxopentanoate => 2-Oxoglutarate. 2,5-Dioxopentanoate + NAD+ + H2O <=> 2-Oxoglutarate + NADH + H+ (R11768, EC 1.2.1.-). Catalysed by alpha-ketoglutaric semialdehyde dehydrogenase: CUJ91_18100.
D-Xylose <=> D-Xylulose (R01432, EC 5.3.1.5). Catalysed by xylose isomerase: xylA (CUJ91_18760).
4-(4-Deoxy-alpha-D-gluc-4-enuronosyl)-D-galacturonate => 5-Dehydro-4-deoxy-D-glucuronate. 4-(4-Deoxy-alpha-D-gluc-4-enuronosyl)-D-galacturonate <=> 2 5-Dehydro-4-deoxy-D-glucuronate (R04382, EC 4.2.2.6). Catalysed by oligogalacturonide lyase: CUJ91_11075.
5-Dehydro-4-deoxy-D-glucuronate <=> (4S)-4,6-Dihydroxy-2,5-dioxohexanoate (R04383, EC 5.3.1.17). Catalysed by 4-deoxy-L-threo-5-hexosulose-uronate ketol-isomerase: CUJ91_09245.
Digalacturonate => 4-Deoxy-L-threo-hex-4-enopyranuronate. Digalacturonate <=> 4-Deoxy-L-threo-hex-4-enopyranuronate + D-Galacturonate (R13198, EC 4.2.2.6). Catalysed by oligogalacturonide lyase: CUJ91_11075.
2-Dehydro-3-deoxy-D-gluconate <=> (4S)-4,6-Dihydroxy-2,5-dioxohexanoate. 2-Dehydro-3-deoxy-D-gluconate + NAD+ <=> (4S)-4,6-Dihydroxy-2,5-dioxohexanoate + NADH + H+ (R01542, EC 1.1.1.127). Catalysed by 2-dehydro-3-deoxy-D-gluconate 5-dehydrogenase: kduD (CUJ91_09250).
D-Ribulose 5-phosphate <=> D-Xylulose 5-phosphate (R01529, EC 5.1.3.1). Catalysed by ribulose-phosphate 3-epimerase: CUJ91_15865, rpe (CUJ91_21455), CUJ91_31820.
D-Ribulose <=> D-Ribulose 5-phosphate. ATP + D-Ribulose <=> ADP + D-Ribulose 5-phosphate (R01526, EC 2.7.1.16). Catalysed by ribulokinase: CUJ91_14565.
D-Ribulose 1-phosphate <=> Glycerone phosphate + Glycolaldehyde (R12696, EC 4.1.2.17). Catalysed by L-fuculose-phosphate aldolase: CUJ91_26240.
L-Ribulose <=> L-Ribulose 5-phosphate. ATP + L-Ribulose <=> ADP + L-Ribulose 5-phosphate (R02439, EC 2.7.1.16). Catalysed by ribulokinase: CUJ91_14565.
D-Arabitol <=> D-Xylulose. D-Arabitol + NAD+ <=> D-Xylulose + NADH + H+ (R05604, EC 1.1.1.11). Catalysed by D-arabinitol 4-dehydrogenase: CUJ91_14595.
